DUMP biosynthesis in Sinosporangium album

Class: Pyrimidine metabolism. Proteins placed by automatic annotation (unreviewed entries).

Sub-pathway: dUMP from dCTP
Step 1 of 1: dCTP deaminase (dUMP-forming) (EC 3.5.4.30). Genes: dcd (SAMN05421505_104287, A0A1G7UJM4)
  dCTP + 2 H2O = dUMP + NH4(+) + diphosphate [RHEA:19205]

Sub-pathway: dUMP from dCTP (dUTP route)
Step 2 of 2: dUTP diphosphatase (EC 3.6.1.23). Genes: dut (SAMN05421505_11432, A0A1G8BFR8)
  dUTP + H2O = dUMP + diphosphate + H(+) [RHEA:10248]
